Protoporphyrin-IX biosynthesis in Roseiflexus castenholzii DSM 13941

Class: Porphyrin-containing compound metabolism. Proteins placed by automatic annotation (unreviewed entries).

Sub-pathway: coproporphyrinogen-III from 5-aminolevulinate
Step 1 of 4: porphobilinogen synthase (EC 4.2.1.24). Genes: Rcas_2032 (A7NKV0)
  2 5-aminolevulinate = porphobilinogen + 2 H2O + H(+) [RHEA:24064]
